# Peroxisome - Flavobacterium crocinum
KEGG pathway fcr04146
Organism: Flavobacterium crocinum (Prokaryotes > Bacteria > Bacteroidota > Flavobacterium)
Genes are placed on KEGG's reference pathway by orthology. The organism may not use every step.
Class: Cellular Processes > Transport and catabolism

Peroxisomes are essential organelles that play a key role in redox signalling and lipid homeostasis. They contribute to many crucial metabolic processes such as fatty acid oxidation, biosynthesis of ether lipids and free radical detoxification. The biogenesis of peroxisomes starts with the early peroxins PEX3, PEX16 and PEX19 and proceeds via several steps. The import of membrane proteins into peroxisomes needs PEX19 for recognition, targeting and insertion via docking at PEX3. Matrix proteins in the cytosol are recognized by peroxisomal targeting signals (PTS) and transported to the docking complex at the peroxisomal membrane. Peroxisomes' deficiencies lead to severe and often fatal inherited peroxisomal disorders (PD). PDs are usually classified in two groups. The first group is disorders of peroxisome biogenesis which include Zellweger syndrome, and the second group is single peroxisomal enzyme deficiencies.

Genes
* HYN56_15065: acyl-CoA oxidase [K00232; EC 1.3.3.6]
* HYN56_23125: long-chain fatty acid--CoA ligase [K01897; EC 6.2.1.3]
* HYN56_07175: mevalonate kinase [K00869; EC 2.7.1.36]
* HYN56_12070: NADP-dependent isocitrate dehydrogenase [K00031; EC 1.1.1.42]
* HYN56_12235: hydroxymethylglutaryl-CoA lyase [K01640; EC 4.1.3.4]
* HYN56_12745: catalase [K03781; EC 1.11.1.6]
* katE (HYN56_16850): catalase HPII [K03781; EC 1.11.1.6]
* HYN56_23360: superoxide dismutase family protein [K04565; EC 1.15.1.1]
* HYN56_05790: superoxide dismutase [K04564; EC 1.15.1.1]
* HYN56_14190: superoxide dismutase [K04564; EC 1.15.1.1]
